UMP biosynthesis via de novo pathway in Pacificitalea manganoxidans

Class: Pyrimidine metabolism. Proteins placed by automatic annotation (unreviewed entries).

Sub-pathway: (S)-dihydroorotate from bicarbonate
Step 1 of 3: carbamoyl-phosphate synthase (glutamine-hydrolyzing) (EC 6.3.5.5); glutaminase (EC 3.5.1.2). Genes: carA (CBW24_05270, A0A291LXV4)
  hydrogencarbonate + L-glutamine + 2 ATP + H2O = carbamoyl phosphate + L-glutamate + 2 ADP + phosphate + 2 H(+) [RHEA:18633]
  L-glutamine + H2O = L-glutamate + NH4(+) [RHEA:15889]
Step 1 of 3: carbamoyl-phosphate synthase (glutamine-hydrolyzing) (EC 6.3.5.5); carbamoyl-phosphate synthase (ammonia) (EC 6.3.4.16). Genes: carB (CBW24_10445, A0A291M0A6)
  hydrogencarbonate + L-glutamine + 2 ATP + H2O = carbamoyl phosphate + L-glutamate + 2 ADP + phosphate + 2 H(+) [RHEA:18633]
  hydrogencarbonate + NH4(+) + 2 ATP = carbamoyl phosphate + 2 ADP + phosphate + 2 H(+) [RHEA:18029]
Step 2 of 3: aspartate carbamoyltransferase (EC 2.1.3.2). Genes: pyrB (CBW24_13860, A0A291M1Y9)
  carbamoyl phosphate + L-aspartate = N-carbamoyl-L-aspartate + phosphate + H(+) [RHEA:20013]
Step 3 of 3: dihydroorotase (EC 3.5.2.3). Genes: pyrC (CBW24_09185, A0A291M069)
  (S)-dihydroorotate + H2O = N-carbamoyl-L-aspartate + H(+) [RHEA:24296]

Sub-pathway: orotate from (S)-dihydroorotate (quinone route)
Step 1 of 1: dihydroorotate dehydrogenase (quinone) (EC 1.3.5.2). Genes: CBW24_02620 (A0A291LWC9)
  (S)-dihydroorotate + a quinone = orotate + a quinol [RHEA:30187]

Sub-pathway: UMP from orotate
Step 1 of 2: orotate phosphoribosyltransferase (EC 2.4.2.10). Genes: pyrE (CBW24_09190, A0A291LZN6), pyrE (CBW24_15975, A0A291M3V7)
  orotidine 5'-phosphate + diphosphate = orotate + 5-phospho-alpha-D-ribose 1-diphosphate [RHEA:10380]
Step 2 of 2: orotidine-5'-phosphate decarboxylase (EC 4.1.1.23). Genes: pyrF (CBW24_01545, A0A291LVU9)
  orotidine 5'-phosphate + H(+) = UMP + CO2 [RHEA:11596]

Not placed at a step:
Member. Genes: pyrD (CBW24_15985, A0A291M4I3)
  (S)-dihydroorotate + A = orotate + AH2 [RHEA:18073]
